Thiamine metabolism - Oryzias melastigma (Indian medaka)
KEGG pathway oml00730
Organism: Oryzias melastigma (Indian medaka) (Eukaryotes > Animals > Fishes > other Teleostei)
The steps and any description are KEGG's general ones. This genome's genes are matched to them by orthology.
Class: Metabolism > Metabolism of cofactors and vitamins

Reactions
  Thiamin monophosphate => Thiamine. Thiamin monophosphate + H2O <=> Thiamine + Orthophosphate (R02135, EC 3.1.3.1, 3.1.3.2). Catalysed by alkaline phosphatase: alpl (112144712), alp3 (112149589), alpi.1 (112150943), 112150944; low molecular weight phosphotyrosine protein phosphatase: 112138921, acp1 (112158378).
  Thiamine => Thiamin diphosphate. ATP + Thiamine <=> AMP + Thiamin diphosphate (R00619, EC 2.7.6.2). Catalysed by thiamine pyrophosphokinase: tpk1 (112151289).
  Thiamin diphosphate => Thiamin monophosphate. Thiamin diphosphate + H2O <=> Thiamin monophosphate + Orthophosphate (R00615, EC 3.6.1.15). Catalysed by nucleoside-triphosphatase: ntpcr (112161465).
  Thiamin triphosphate => Thiamin diphosphate. Thiamin triphosphate + H2O <=> Thiamin diphosphate + Orthophosphate (R00618, EC 3.6.1.28). Catalysed by thiamine-triphosphatase: thtpa (112151313).
  Thiamin diphosphate => Thiamin triphosphate. Thiamin diphosphate + ADP <=> Thiamin triphosphate + AMP (R11319, EC 2.7.4.3). Catalysed by adenylate kinase: ak2 (112136960), ak7b (112142650), ak8 (112148937), ak4 (112150338), ak5 (112152209), 112157752, ak1 (112162759).
  [Enzyme]-cysteine + L-Cysteine => [Enzyme]-S-sulfanylcysteine. [Enzyme]-cysteine + L-Cysteine <=> [Enzyme]-S-sulfanylcysteine + L-Alanine (R07460, EC 2.8.1.7). Catalysed by cysteine desulfurase: nfs1 (112139994).
